MapMan bin: Coenzyme metabolism > iron-sulfur cluster assembly machinery > plastidial SUF system > assembly phase > SUF-BCD scaffold complex > component SUF-B
Species: Spirodela polyrhiza
Database: MapMan bin assignment (PLAZA 5.0)
Identifier: 7.11.1.1.1.1
Parent bin: Coenzyme metabolism > iron-sulfur cluster assembly machinery > plastidial SUF system > assembly phase > SUF-BCD scaffold complex

Genes assigned to this bin (1):
- Spipo7G0018400
